Organism: Sulfobacillus thermosulfidooxidans DSM 9293. Proteins placed by automatic annotation (unreviewed entries).

Other members. Genes: SAMN00768000_0435 (A0A1W1W7E6)

Pathway: acetoin degradation (ketone degradation) in Sulfobacillus thermosulfidooxidans DSM 9293.
